MapMan bin: Protein biosynthesis > ribosome biogenesis > rRNA biosynthesis > post-transcriptional rRNA modification > methylation > rRNA adenosine dimethylase (DIM1B)
Species: Elaeis guineensis
Database: MapMan bin assignment (PLAZA 5.0)
Identifier: 17.1.1.2.1.2
Parent bin: Protein biosynthesis > ribosome biogenesis > rRNA biosynthesis > post-transcriptional rRNA modification > methylation

Genes assigned to this bin (1):
- p5.00_sc00194_p0019
